Path2Models BMID000000141072: Pyruvate metabolism
Organism: Podospora anserina (strain S / ATCC MYA-4624 / DSM 980 / FGSC 10383)
40 reactions and 47 genes.
The model assigns no subsystems; reactions are grouped by the KEGG pathway of their KEGG reaction, so a group may be only a fragment of its pathway. Arrows are two-way because the pipeline did not curate directions.

- succinate(2-) + Ubiquinone ⇌ Ubiquinol + fumarate(2-) in the intracellular. Succinate:ubiquinone oxidoreductase (EC 1.3.5.1), encoded by PODANS_1_3300 or PODANS_1_8920 or PODANS_1_9290 or PODANS_2_7010. KEGG R02164.
- H2O + fumarate(2-) ⇌ (S)-malate in the intracellular. (S)-malate hydro-lyase (fumarate-forming) (EC 4.2.1.2), encoded by PODANS_1_19320. KEGG R01082.
- H(+) + NADH(2-) + oxaloacetate ⇌ NAD(+) + (S)-malate in the intracellular. (S)-malate:NAD+ oxidoreductase (EC 1.1.1.299, 1.1.1.37, 1.1.1.38), encoded by PODANS_7_10620 or PODANS_3_2600. KEGG R00342.
- NAD(+) + (S)-malate ⇌ NADH(2-) + CO(2) + pyruvate in the intracellular. (S)-malate:NAD+ oxidoreductase (decarboxylating) (EC 1.1.1.38, 1.1.1.39, 1.1.1.40, 4.1.1.3), encoded by PODANS_1_615 or PODANS_2_11120. KEGG R00214.
- H(+) + H(+) + pyruvate + Thiamine diphosphate ⇌ CO(2) + 2-Hydroxyethyl-ThPP in the intracellular. pyruvate:thiamin diphosphate acetaldehydetransferase (decarboxylating) (EC 1.2.4.1, 2.2.1.6, 4.1.1.1), encoded by PODANS_5_4580 or PODANS_5_5720 or PODANS_1_15800 or PODANS_7_10050 or PODANS_3_3200 or PODANS_3_6450 or PODANS_3_2310 or PODANS_5_5810. KEGG R00014.
- H(+) + [Dihydrolipoyllysine-residue acetyltransferase] S-acetyldihydrolipoyllysine + Thiamine diphosphate ⇌ 2-Hydroxyethyl-ThPP + Enzyme N6-(lipoyl)lysine in the intracellular. R03270 (EC 1.2.4.1), encoded by PODANS_1_15800 or PODANS_7_10050 or PODANS_5_4580 or PODANS_3_2310 or PODANS_5_5720 or PODANS_5_5810. KEGG R03270.
- H(+) + NADH(2-) + Enzyme N6-(lipoyl)lysine ⇌ dihydrolipoylprotein + NAD(+) in the intracellular. enzyme N6-(dihydrolipoyl)lysine:NAD+ oxidoreductase (EC 1.8.1.4), encoded by PODANS_5_5810 or PODANS_6_5560 or PODANS_5_5370 or PODANS_1_13390 or PODANS_4_8840 or PODANS_4_6250 or PODANS_5_4580 or PODANS_1_15800 or PODANS_7_10050 or PODANS_3_2310 or PODANS_5_5720. KEGG R07618.
- dihydrolipoylprotein + acetyl-CoA(4-) ⇌ CoA + [Dihydrolipoyllysine-residue acetyltransferase] S-acetyldihydrolipoyllysine in the intracellular. acetyl-CoA:enzyme N6-(dihydrolipoyl)lysine S-acetyltransferase (EC 2.3.1.12), encoded by PODANS_3_2310 or PODANS_5_4580 or PODANS_1_15800 or PODANS_7_10050 or PODANS_5_5720 or PODANS_5_5810. KEGG R02569.
- H2O + acetaldehyde + NAD(+) ⇌ 2 H(+) + NADH(2-) + acetate in the intracellular. Acetaldehyde:NAD+ oxidoreductase (EC 1.17.1.4, 1.2.1.18, 1.2.1.19, 1.2.1.21, 1.2.1.22, 1.2.1.24, 1.2.1.28, 1.2.1.3, 1.2.1.31, 1.2.1.32, 1.2.1.36, 1.2.1.39, 1.2.1.41, 1.2.1.46, 1.2.1.47, 1.2.1.48, 1.2.1.5, 1.2.1.69, 1.2.1.8, 1.5.1.12), encoded by PODANS_6_4990 or PODANS_7_1930. KEGG R00710.
- H2O + NADP(+) + acetaldehyde ⇌ 2 H(+) + acetate + NADPH in the intracellular. Acetaldehyde:NADP+ oxidoreductase (EC 1.2.1.3, 1.2.1.4, 1.2.1.5), encoded by PODANS_7_1930 or PODANS_6_4990. KEGG R00711.
- acetyl phosphate(2-) + ADP ⇌ acetate + ATP in the intracellular. ATP:acetate phosphotransferase (EC 2.7.2.1, 2.7.2.15), encoded by PODANS_1_13790. KEGG R00315.
- H2O + acetyl-CoA(4-) ⇌ H(+) + CoA + acetate in the intracellular. Acetyl-CoA hydrolase (EC 3.1.2.1), encoded by PODANS_3_10910. KEGG R00227.
- H(+) + acetate + ATP ⇌ diphosphate(3-) + acetyl AMP in the intracellular. ATP:acetate adenylyltransferase (EC 6.2.1.1), encoded by PODANS_3_7380. KEGG R00316.
- H(+) + AMP + acetyl-CoA(4-) ⇌ CoA + acetyl AMP in the intracellular. acetyl adenylate:CoA acetyltransferase (EC 6.2.1.1), encoded by PODANS_3_7380. KEGG R00236.
- acetyl phosphate(2-) + phosphate ⇌ diphosphate(3-) + acetate in the intracellular. diphosphate:acetate phosphotransferase (EC 2.7.2.12), encoded by PODANS_1_13790. KEGG R00320.
- H2O + acetyl phosphate(2-) ⇌ H(+) + acetate + phosphate in the intracellular. Acetyl phosphate phosphohydrolase (EC 3.6.1.7), encoded by PODANS_1_13510. KEGG R00317.
- CoA + acetate + ATP ⇌ acetyl-CoA(4-) + ADP + phosphate in the intracellular. Acetate:CoA ligase (ADP-forming) (EC 6.2.1.13), encoded by PODANS_3_7380. KEGG R00229.
- CoA + acetoacetyl-CoA(4-) ⇌ 2 acetyl-CoA(4-) in the intracellular. Acetyl-CoA:acetyl-CoA C-acetyltransferase (EC 2.3.1.16, 2.3.1.9), encoded by PODANS_1_8990 or PODANS_6_1590. KEGG R00238.
- H2O + acetyl-CoA(4-) + 3-methyl-2-oxobutanoate ⇌ H(+) + CoA + (2S)-2-isopropylmalate(2-) in the intracellular. acetyl-CoA:3-methyl-2-oxobutanoate C-acetyltransferase (thioester-hydrolysing, carboxymethyl-forming) (EC 2.3.3.13, 4.1.3.12), encoded by PODANS_1_19640. KEGG R01213.
- H2O + 2-oxoglutarate + acetyl-CoA(4-) ⇌ H(+) + (2R)-homocitrate + CoA in the intracellular. acetyl-CoA:2-oxoglutarate C-acetyltransferase (thioester-hydrolysing, carboxymethyl forming) (EC 2.3.3.14, 4.1.3.21), encoded by PODANS_4_4040. KEGG R00271.
- H2O + acetyl-CoA(4-) + glyoxylate ⇌ H(+) + CoA + (S)-malate in the intracellular. acetyl-CoA:glyoxylate C-acetyltransferase (thioester-hydrolysing, carboxymethyl-forming) (EC 2.3.3.9, 4.1.3.2), encoded by PODANS_1_19310. KEGG R00472.
- CO(2) + pyruvate + NADPH ⇌ NADP(+) + (S)-malate in the intracellular. (S)-Malate:NADP+ oxidoreductase(oxaloacetate-decarboxylating) (EC 1.1.1.38, 1.1.1.39, 1.1.1.40, 4.1.1.3), encoded by PODANS_2_11120. KEGG R00216.
- pyruvate + (S)-malate ⇌ (S)-lactate + oxaloacetate in the intracellular. (S)-Lactate:oxaloacetate oxidoreductase (EC 1.1.99.7), encoded by PODANS_1_5390 or PODANS_6_5800 or PODANS_2_3390 or PODANS_4_2240. KEGG R01447.
- H(+) + NADH(2-) + pyruvate ⇌ (S)-lactate + NAD(+) in the intracellular. (S)-Lactate:NAD+ oxidoreductase (EC 1.1.1.27), encoded by PODANS_1_5390 or PODANS_4_2240 or PODANS_6_5800 or PODANS_2_3390. KEGG R00703.
- 2 H(+) + pyruvate + 2 ferrocytochrome c ⇌ (S)-lactate + 2 ferricytochrome c in the intracellular. (S)-Lactate:ferricytochrome-c 2-oxidoreductase (EC 1.1.2.3), encoded by PODANS_6_5800 or PODANS_2_3390 or PODANS_1_5390 or PODANS_4_2240. KEGG R00196.
- 2 H(+) + pyruvate + 2 ferrocytochrome c ⇌ 2 ferricytochrome c + (R)-lactate in the intracellular. (R)-Lactate:ferricytochrome-c 2-oxidoreductase (EC 1.1.2.4), encoded by PODANS_1_1800 or PODANS_1_19910. KEGG R00197.
- H(+) + (R)-lactate + glutathione ⇌ (R)-S-lactoylglutathionate(1-) + H2O in the intracellular. (R)-S-Lactoylglutathione hydrolase (EC 3.1.2.6), encoded by PODANS_2_3540. KEGG R01736.
- methylglyoxal + glutathione ⇌ (R)-S-lactoylglutathionate(1-) in the intracellular. (R)-S-Lactoylglutathione methylglyoxal-lyase (isomerizing) (EC 4.4.1.5), encoded by PODANS_4_9440. KEGG R02530.
- CO(2) + ADP + phosphoenolpyruvate ⇌ ATP + oxaloacetate in the intracellular. ATP:oxaloacetate carboxy-lyase (transphosphorylating;phosphoenolpyruvate-forming) (EC 4.1.1.49), encoded by PODANS_4_3160. KEGG R00341.
- pyruvate + ATP + bicarbonate ⇌ H(+) + oxaloacetate + ADP + phosphate in the intracellular. Pyruvate:carbon-dioxide ligase (ADP-forming) (EC 6.4.1.1), encoded by PODANS_1_8330. KEGG R00344.
- H(+) + oxaloacetate + phosphate ⇌ CO(2) + H2O + phosphoenolpyruvate in the intracellular. phosphate:oxaloacetate carboxy-lyase (adding phosphate;phosphoenolpyruvate-forming) (EC 4.1.1.31), encoded by PODANS_4_3160. KEGG R00345.
- H(+) + CO(2) + reduced ferredoxin + acetyl-CoA(4-) ⇌ CoA + oxidized ferredoxin + pyruvate in the intracellular. pyruvate:ferredoxin 2-oxidoreductase (CoA-acetylating) (EC 1.2.7.-, 1.2.7.1), encoded by PODANS_1_15800 or PODANS_7_10050 or PODANS_3_2310 or PODANS_5_5810. KEGG R01196.
- pyruvate + ATP ⇌ H(+) + ADP + phosphoenolpyruvate in the intracellular. ATP:pyruvate 2-O-phosphotransferase (EC 2.7.1.40), encoded by PODANS_5_3960 or PODANS_2_9020 or PODANS_4_2250. KEGG R00200.
- H2O + pyruvate + ATP ⇌ 2 H(+) + AMP + phosphoenolpyruvate + phosphate in the intracellular. ATP:pyruvate,water phosphotransferase (EC 2.7.9.2), encoded by PODANS_4_2250 or PODANS_5_3960. KEGG R00199.
- pyruvate + ribonucleoside triphosphate ⇌ ribonucleoside diphosphate + phosphoenolpyruvate in the intracellular. NTP:pyruvate O2-phosphotransferase (EC 2.7.1.40), encoded by PODANS_5_3960 or PODANS_4_2250. KEGG R02320.
- H(+) + oxaloacetate + GTP ⇌ CO(2) + GDP(2-) + phosphoenolpyruvate in the intracellular. GTP:oxaloacetate carboxy-lyase (adding GTP;phosphoenolpyruvate-forming) (EC 4.1.1.32), encoded by PODANS_4_3160. KEGG R00431.
- H(+) + CO(2) + phosphoenolpyruvate + IDP ⇌ ITP(3-) + oxaloacetate in the intracellular. ITP:oxaloacetate carboxy-lyase (adding ITP; phosphoenolpyruvate-forming) (EC 4.1.1.32, 4.1.1.49), encoded by PODANS_4_3160. KEGG R00726.
- H(+) + oxaloacetate ⇌ CO(2) + pyruvate in the intracellular. oxaloacetate carboxy-lyase (pyruvate-forming) (EC 1.1.1.38, 1.1.1.40, 4.1.1.-, 4.1.1.3), encoded by PODANS_1_8330. KEGG R00217, R00219.
- CoA + pyruvate ⇌ acetyl-CoA(4-) + formate in the intracellular. Acetyl-CoA:formate C-acetyltransferase (EC 1.97.1.4, 2.3.1.54), encoded by PODANS_1_15800 or PODANS_7_10050 or PODANS_3_2310 or PODANS_5_5810. KEGG R00212.
- H(+) + malonyl-CoA(5-) + ADP + phosphate ⇌ acetyl-CoA(4-) + ATP + bicarbonate in the intracellular. Acetyl-CoA:carbon-dioxide ligase (ADP-forming) (EC 6.4.1.2), encoded by PODANS_7_3800. KEGG R00742.